Glycolate biosynthesis in Rhizobium subbaraonis

Class: Organic acid metabolism. Proteins placed by automatic annotation (unreviewed entries).

Sub-pathway: glycolate from 2-phosphoglycolate
Step 1 of 1: phosphoglycolate phosphatase (EC 3.1.3.18). Genes: SAMN05892877_105123 (A0A285U9M2)
  2-phosphoglycolate + H2O = glycolate + phosphate [RHEA:14369]
